MapMan bin: Multi-process regulation > Programmed Cell Death (PCD) system > PCD regulatory protein (CAD1)
Species: Cucumis sativus L.
Database: MapMan bin assignment (PLAZA 5.0)
Identifier: 27.2.11
Parent bin: Multi-process regulation > Programmed Cell Death (PCD) system

Genes assigned to this bin (2):
- CsaV3_6G051170
- CsaV3_4G027140
